# Butanoate metabolism - Pantoea phytobeneficialis
KEGG pathway ppho00650
Organism: Pantoea phytobeneficialis (Prokaryotes > Bacteria > Enterobacteria > Pantoea)
Genes are placed on KEGG's reference pathway by orthology. The organism may not use every step.
Class: Metabolism > Carbohydrate metabolism

[GABA (gamma-Aminobutyrate) shunt (module M00027, partly present)]
Step 1: L-Glutamate => 4-Aminobutanoate. Reaction R00261. No gene is listed for this step.
Step 2: 4-Aminobutanoate <=> Succinate semialdehyde. 4-Aminobutanoate + 2-Oxoglutarate <=> Succinate semialdehyde + L-Glutamate (R01648, EC 2.6.1.19). Catalysed by 4-aminobutyrate aminotransferase: CTZ24_14885, CTZ24_25430; 4-aminobutyrate aminotransferase / (S)-3-amino-2-methylpropionate transaminase / 5-aminovalerate transaminase: gabT (CTZ24_16290).
Step 3: Succinate semialdehyde => Succinate. Succinate semialdehyde + NAD+ + H2O <=> Succinate + NADH + H+ (R00713, EC 1.2.1.16, 1.2.1.24). Catalysed by succinate-semialdehyde dehydrogenase / glutarate-semialdehyde dehydrogenase: CTZ24_07130, CTZ24_15910, gabD (CTZ24_16230), gabD (CTZ24_22860); succinate-semialdehyde dehydrogenase: CTZ24_20600. Alternatively: Succinate semialdehyde + NADP+ + H2O <=> Succinate + NADPH + H+ (R00714, EC 1.2.1.16, 1.2.1.79). Catalysed by succinate-semialdehyde dehydrogenase / glutarate-semialdehyde dehydrogenase: CTZ24_07130, CTZ24_15910, gabD; succinate-semialdehyde dehydrogenase: CTZ24_20600.

[Further reactions]
- Succinate <=> Fumarate. Quinone + Succinate <=> Hydroquinone + Fumarate (R02164, EC 1.3.5.1). Catalysed by succinate dehydrogenase flavoprotein subunit: CTZ24_05770; succinate dehydrogenase iron-sulfur subunit: sdhB (CTZ24_05775); succinate dehydrogenase cytochrome b subunit: sdhC (CTZ24_05760); succinate dehydrogenase membrane anchor subunit: sdhD (CTZ24_05765).
- (R)-Malate <=> Pyruvate. (R)-Malate + NAD+ <=> Pyruvate + CO2 + NADH + H+ (R00215, EC 1.1.1.83). Catalysed by tartrate dehydrogenase/decarboxylase / D-malate dehydrogenase: CTZ24_01985, CTZ24_24735.
- Pyruvate => Acetyl-CoA. Acetyl-CoA + Formate <=> CoA + Pyruvate (R00212, EC 2.3.1.54). Catalysed by formate C-acetyltransferase: pflB (CTZ24_06810).
- Pyruvate => (S)-2-Acetolactate. (S)-2-Acetolactate + CO2 <=> 2 Pyruvate (R00226, EC 2.2.1.6). Catalysed by acetolactate synthase I/II/III large subunit: CTZ24_03425, CTZ24_19520; acetolactate synthase I/III small subunit: CTZ24_03430; acetolactate synthase II small subunit: CTZ24_19515.
- (R)-Acetoin <=> (R,R)-Butane-2,3-diol. (R,R)-Butane-2,3-diol + NAD+ <=> (R)-Acetoin + NADH + H+ (R02946, EC 1.1.1.4). Catalysed by (R,R)-butanediol dehydrogenase / meso-butanediol dehydrogenase / diacetyl reductase: CTZ24_21175; meso-butanediol dehydrogenase / (S,S)-butanediol dehydrogenase / diacetyl reductase: CTZ24_08615.
- Diacetyl => (R)-Acetoin. (R)-Acetoin + NAD+ <=> Diacetyl + NADH + H+ (R02855, EC 1.1.1.303). Catalysed by (R,R)-butanediol dehydrogenase / meso-butanediol dehydrogenase / diacetyl reductase: CTZ24_21175; meso-butanediol dehydrogenase / (S,S)-butanediol dehydrogenase / diacetyl reductase: CTZ24_08615.
- Diacetyl => (S)-Acetoin. Diacetyl + NADH + H+ <=> (S)-Acetoin + NAD+ (R09078, EC 1.1.1.304). Catalysed by meso-butanediol dehydrogenase / (S,S)-butanediol dehydrogenase / diacetyl reductase: CTZ24_08615.
- (S)-Acetoin <=> (S,S)-Butane-2,3-diol. (S,S)-Butane-2,3-diol + NAD+ <=> (S)-Acetoin + NADH + H+ (R03707, EC 1.1.1.76). Catalysed by meso-butanediol dehydrogenase / (S,S)-butanediol dehydrogenase / diacetyl reductase: CTZ24_08615.
- Pyruvate => Acetyl-CoA. 2 Reduced ferredoxin + Acetyl-CoA + CO2 + 2 H+ <=> 2 Oxidized ferredoxin + Pyruvate + CoA (R01196, EC 1.2.7.1). Catalysed by pyruvate-ferredoxin/flavodoxin oxidoreductase: nifJ (CTZ24_10605), nifJ (CTZ24_25080).
- Butanal => Butanoyl-CoA. Butanal + CoA + NAD+ <=> Butanoyl-CoA + NADH + H+ (R01172, EC 1.2.1.10). Catalysed by acetaldehyde dehydrogenase / alcohol dehydrogenase: CTZ24_11045.
- Crotonoyl-CoA <=> (S)-3-Hydroxybutanoyl-CoA. (S)-3-Hydroxybutanoyl-CoA <=> Crotonoyl-CoA + H2O (R03026, EC 4.2.1.17). Catalysed by 3-hydroxyacyl-CoA dehydrogenase / enoyl-CoA hydratase / 3-hydroxybutyryl-CoA epimerase: CTZ24_14665; 3-hydroxyacyl-CoA dehydrogenase / enoyl-CoA hydratase / 3-hydroxybutyryl-CoA epimerase / enoyl-CoA isomerase: CTZ24_01040.
- (S)-3-Hydroxybutanoyl-CoA <=> Acetoacetyl-CoA. (S)-3-Hydroxybutanoyl-CoA + NAD+ <=> Acetoacetyl-CoA + NADH + H+ (R01975, EC 1.1.1.35). Catalysed by 3-hydroxyacyl-CoA dehydrogenase / enoyl-CoA hydratase / 3-hydroxybutyryl-CoA epimerase: CTZ24_14665; 3-hydroxyacyl-CoA dehydrogenase / enoyl-CoA hydratase / 3-hydroxybutyryl-CoA epimerase / enoyl-CoA isomerase: CTZ24_01040.
- (S)-3-Hydroxybutanoyl-CoA <=> (R)-3-Hydroxybutanoyl-CoA (R03276, EC 5.1.2.3). Catalysed by 3-hydroxyacyl-CoA dehydrogenase / enoyl-CoA hydratase / 3-hydroxybutyryl-CoA epimerase: CTZ24_14665; 3-hydroxyacyl-CoA dehydrogenase / enoyl-CoA hydratase / 3-hydroxybutyryl-CoA epimerase / enoyl-CoA isomerase: CTZ24_01040.
- Maleic acid <=> Fumarate (R01087, EC 5.2.1.1). Catalysed by maleate isomerase: CTZ24_20555.
- meso-2,3-Butanediol <=> (S)-Acetoin. meso-2,3-Butanediol + NAD+ <=> (S)-Acetoin + NADH + H+ (R10504, EC 1.1.1.-). Catalysed by (R,R)-butanediol dehydrogenase / meso-butanediol dehydrogenase / diacetyl reductase: CTZ24_21175.
- meso-2,3-Butanediol <=> (R)-Acetoin. meso-2,3-Butanediol + NAD+ <=> (R)-Acetoin + NADH + H+ (R10505, EC 1.1.1.-). Catalysed by meso-butanediol dehydrogenase / (S,S)-butanediol dehydrogenase / diacetyl reductase: CTZ24_08615.

[Compounds on the reference map, across all species]
Pyruvate; Acetyl-CoA; L-Glutamate; 2-Oxoglutarate; Succinate; Succinyl-CoA; Fumarate; Methanol; Butanoyl-CoA; Acetoacetate; Acetone; Succinate semialdehyde; Butanoic acid; Acetoacetyl-CoA; 4-Aminobutanoate; (S)-3-Hydroxy-3-methylglutaryl-CoA; (R)-Malate; Diacetyl; (R)-Acetoin; Crotonoyl-CoA; 4-Hydroxybutanoic acid; (R)-3-Hydroxybutanoate; (S)-3-Hydroxybutanoyl-CoA; Maleic acid; Butanal; (S)-Acetoin; Propan-2-ol; Vinylacetyl-CoA; Glutaconyl-1-CoA; Butanoylphosphate; 2-Hydroxyglutarate; (R,R)-Butane-2,3-diol; (S,S)-Butane-2,3-diol; 2-Hydroxyglutaryl-CoA; (R)-3-Hydroxybutanoyl-CoA; (R)-3-((R)-3-Hydroxybutanoyloxy)butanoate; (S)-2-Acetolactate; 1-Butanol; Poly-beta-hydroxybutyrate; 3-Butynoate; 3-Butyn-1-al; 3-Butyn-1-ol; 4-Hydroxybutyryl-CoA; Methyl acetate; meso-2,3-Butanediol; Propane; Butane

[Related pathways]
- Glycolysis / Gluconeogenesis; Citrate cycle (TCA cycle); Alanine, aspartate and glutamate metabolism; Arginine and proline metabolism; Pyruvate metabolism; Vitamin B6 metabolism
